# Nutrient uptake > sulfur assimilation > sulfate assimilation > (phospho)adenosine phosphosulfate reductase (APR)

Organism: Sorghum bicolor
Source: MapMan bin assignment (PLAZA 5.0)

Genes assigned to this bin (1):
- LOC8080734 (probable 5'-adenylylsulfate reductase 1, chloroplastic)

Identifier: 25.2.1.3
Parent bin: Nutrient uptake > sulfur assimilation > sulfate assimilation
